EMBL GEMs Massilia namucuonensis CGMCC 1 11014: Threonine and Lysine Metabolism
Organism: Massilia namucuonensis CGMCC 1 11014
13 reactions and 21 genes.
The model file names no subsystems; reactions are grouped by the subsystem or pathway that their identifiers have in BiGG, VMH, KEGG or MetaCyc, so a group may be only a fragment of its pathway.

- L-Aspartate 4-semialdehyde + NADP+ + Phosphate <-> 4-Phospho-L-aspartate + H+ + NADPH in the cytosol. Aspartate-semialdehyde dehydrogenase (EC 1.2.1.11), encoded by WP_093555846.1.
- L-Aspartate + ATP <-> 4-Phospho-L-aspartate + ADP in the cytosol. Aspartate kinase (EC 2.7.2.4), encoded by WP_093556647.1.
- L-Allo-threonine + NADP+ <-> L-2-Amino-3-oxobutanoate + H+ + NADPH in the cytosol. L-allo-threonine dehydrogenase (EC 1.1.1.381), encoded by WP_093553570.1 or WP_093557351.1.
- L-Aspartate 4-semialdehyde + Pyruvate -> 2,3-Dihydrodipicolinate + H+ + 2 H2O in the cytosol. Dihydrodipicolinate synthase, encoded by WP_093555681.1 or WP_093556777.1 or WP_093558346.1.
- 2,3-Dihydrodipicolinate + H+ + NADPH -> NADP+ + 2,3,4,5-Tetrahydrodipicolinate in the cytosol. Dihydrodipicolinate reductase (NADPH) (EC 1.3.1.26), encoded by WP_093560435.1.
- H2O + Succinyl-CoA + 2,3,4,5-Tetrahydrodipicolinate -> CoA + N-Succinyl-2-L-amino-6-oxoheptanedioate in the cytosol. Tetrahydrodipicolinate succinylase (EC 2.3.1.117), encoded by WP_093556222.1.
- 2-Oxoglutarate + N-Succinyl-LL-2,6-diaminoheptanedioate <-> L-Glutamate + N-Succinyl-2-L-amino-6-oxoheptanedioate in the cytosol. Succinyldiaminopimelate transaminase (EC 2.6.1.17), encoded by WP_093556221.1 or WP_093557930.1.
- ATP + L-Homoserine -> ADP + H+ + O-Phospho-L-homoserine in the cytosol. Homoserine kinase (EC 2.7.1.39), encoded by WP_093552408.1.
- H2O + O-Phospho-L-homoserine -> Phosphate + L-Threonine in the cytosol. Threonine synthase (EC 4.2.3.1), encoded by WP_093554902.1.
- H2O + N-Succinyl-LL-2,6-diaminoheptanedioate -> LL-2,6-Diaminoheptanedioate + Succinate in the cytosol. Succinyl-diaminopimelate desuccinylase (EC 3.5.1.18), encoded by WP_093552915.1 or WP_093555427.1 or WP_093556228.1.
- LL-2,6-Diaminoheptanedioate <-> Meso-2,6-Diaminoheptanedioate in the cytosol. Diaminopimelate epimerase (EC 5.1.1.7), encoded by WP_093558497.1.
- Meso-2,6-Diaminoheptanedioate + H+ -> CO2 + L-Lysine in the cytosol. Diaminopimelate decarboxylase (EC 4.1.1.20), encoded by WP_093554304.1 or WP_093556092.1 or WP_093556884.1.
- H+ + L-Lysine -> 1,5-Diaminopentane + CO2 in the cytosol. Lysine decarboxylase (EC 4.1.1.18), encoded by WP_093555082.1.

Genes: WP_093555846.1, WP_093556647.1, WP_093553570.1, WP_093557351.1, WP_093554304.1, WP_093556092.1, WP_093556884.1, WP_093558497.1, WP_093560435.1, WP_093555681.1, WP_093556777.1, WP_093558346.1, WP_093552408.1, WP_093555082.1, WP_093552915.1, WP_093555427.1, WP_093556228.1, WP_093556221.1, WP_093557930.1, WP_093556222.1, WP_093554902.1